A KEGG organism pathway
Organism: Halanaeroarchaeum sp. HSR-CO (Prokaryotes > Archaea > Methanobacteriota > Halanaeroarchaeum)
The steps and any description are KEGG's general ones. This genome's genes are matched to them by orthology.

[Genes]
eno (HSRCO_1989): Enolase [K01689; EC 4.2.1.11]
dnaK (HSRCO_1110): molecular chaperone DnaK [K04043]
groEL (HSRCO_0961): Chaperonin GroEL, HSP60 family [K04077; EC 5.6.1.7]
groEL2 (HSRCO_1485): Chaperonin GroEL, HSP60 family [K04077; EC 5.6.1.7]
groEL3 (HSRCO_2664): Chaperonin GroEL, HSP60 family [K04077; EC 5.6.1.7]
groEL4 (HSRCO_2702): Chaperonin GroEL, HSP60 family [K04077; EC 5.6.1.7]
vacB (HSRCO_0640): Exoribonuclease R [K12573; EC 3.1.13.1]
rnjA (HSRCO_1994): ribonuclease J [K12574; EC 3.1.-.-]

This pathway is RNA degradation - Halanaeroarchaeum sp. HSR-CO.
KEGG pathway hahs03018
Class: Genetic Information Processing > Folding, sorting and degradation
